Folate biosynthesis - Cellulomonas iranensis
KEGG pathway cira00790
Organism: Cellulomonas iranensis (Prokaryotes > Bacteria > Actinomycetota > Cellulomonas)
Derived from the reference map by orthology, which does not show that the pathway is active here.
Class: Metabolism > Metabolism of cofactors and vitamins

Tetrahydrofolate biosynthesis, GTP => THF (module M00126, partly present)
1. GTP => Formamidopyrimidine nucleoside triphosphate. GTP + H2O <=> Formamidopyrimidine nucleoside triphosphate (R00428, EC 3.5.4.16). Catalysed by GTP cyclohydrolase IA: folE (LFM56_15325).
2. Formamidopyrimidine nucleoside triphosphate => 2,5-Diaminopyrimidine nucleoside triphosphate. Formamidopyrimidine nucleoside triphosphate + H2O <=> 2,5-Diaminopyrimidine nucleoside triphosphate + Formate (R05046, EC 3.5.4.16). Catalysed by GTP cyclohydrolase IA: folE.
3. 2,5-Diaminopyrimidine nucleoside triphosphate <=> 2,5-Diamino-6-(5'-triphosphoryl-3',4'-trihydroxy-2'-oxopentyl)-amino-4-oxopyrimidine (R05048, EC 3.5.4.16). Catalysed by GTP cyclohydrolase IA: folE.
4. 2,5-Diamino-6-(5'-triphosphoryl-3',4'-trihydroxy-2'-oxopentyl)-amino-4-oxopyrimidine => 7,8-Dihydroneopterin 3'-triphosphate. 7,8-Dihydroneopterin 3'-triphosphate + H2O <=> 2,5-Diamino-6-(5'-triphosphoryl-3',4'-trihydroxy-2'-oxopentyl)-amino-4-oxopyrimidine (R04639, EC 3.5.4.16). Catalysed by GTP cyclohydrolase IA: folE.
5. 7,8-Dihydroneopterin 3'-triphosphate => Dihydroneopterin phosphate. Reaction R04638. No gene is listed for this step.
6. Dihydroneopterin phosphate => 7,8-Dihydroneopterin. Reaction R04621. No gene is listed for this step.
7. 7,8-Dihydroneopterin => 6-(Hydroxymethyl)-7,8-dihydropterin. Reaction R03504. No gene is listed for this step.
8. 6-(Hydroxymethyl)-7,8-dihydropterin => 6-Hydroxymethyl-7,8-dihydropterin diphosphate. Reaction R03503. No gene is listed for this step.
9. From the product of step 7: 6-(Hydroxymethyl)-7,8-dihydropterin => Dihydropteroate. 6-(Hydroxymethyl)-7,8-dihydropterin + 4-Aminobenzoate <=> Dihydropteroate + H2O (R03066, EC 2.5.1.15). Catalysed by dihydropteroate synthase: folP (LFM56_13385), folP (LFM56_15320).
10. From the product of step 8: 6-Hydroxymethyl-7,8-dihydropterin diphosphate => Dihydropteroate. 6-Hydroxymethyl-7,8-dihydropterin diphosphate + 4-Aminobenzoate <=> Diphosphate + Dihydropteroate (R03067, EC 2.5.1.15). Catalysed by dihydropteroate synthase: folP.
11. Dihydropteroate => Dihydrofolate. ATP + Dihydropteroate + L-Glutamate <=> ADP + Orthophosphate + Dihydrofolate (R02237, EC 6.3.2.12, 6.3.2.17). Catalysed by dihydrofolate synthase / folylpolyglutamate synthase: LFM56_10990.
12. Dihydrofolate <=> Tetrahydrofolate. Tetrahydrofolate + NAD+ <=> Dihydrofolate + NADH + H+ (R00936, EC 1.5.1.3). Catalysed by dihydrofolate reductase: LFM56_10650. Alternatively: Tetrahydrofolate + NADP+ <=> Dihydrofolate + NADPH + H+ (R00939, EC 1.5.1.3). Catalysed by dihydrofolate reductase: LFM56_10650.

Molybdenum cofactor biosynthesis, GTP => molybdenum cofactor (module M00880, partly present)
1. GTP => (8S)-3',8-Cyclo-7,8-dihydroguanosine 5'-triphosphate. GTP + S-Adenosyl-L-methionine + Reduced acceptor <=> (8S)-3',8-Cyclo-7,8-dihydroguanosine 5'-triphosphate + 5'-Deoxyadenosine + L-Methionine + Acceptor (R09394, EC 4.1.99.22). Catalysed by GTP 3',8-cyclase: moaA (LFM56_09525).
2. (8S)-3',8-Cyclo-7,8-dihydroguanosine 5'-triphosphate => Precursor Z. (8S)-3',8-Cyclo-7,8-dihydroguanosine 5'-triphosphate + H2O <=> Precursor Z + Diphosphate (R11372, EC 4.6.1.17). Catalysed by cyclic pyranopterin monophosphate synthase: moaC (LFM56_09515).
3. Precursor Z => Molybdopterin. Precursor Z + 2 Thiocarboxy-[sulfur-carrier protein] <=> Molybdopterin + 2 Sulfur-carrier protein (R09395, EC 2.8.1.12). Catalysed by molybdopterin synthase catalytic subunit: LFM56_09535.
4. Molybdopterin => Adenylated molybdopterin. Reaction R09726. No gene is listed for this step.
5. Adenylated molybdopterin => Molybdoenzyme molybdenum cofactor. Adenylated molybdopterin + Molybdate <=> Molybdoenzyme molybdenum cofactor + AMP + H2O (R09735, EC 2.10.1.1). Catalysed by molybdopterin molybdotransferase: LFM56_09520, LFM56_14140.

Further reactions
GTP => 2,5-Diamino-6-(5-phospho-D-ribosylamino)pyrimidin-4(3H)-one. GTP + 4 H2O <=> Formate + 2,5-Diamino-6-(5-phospho-D-ribosylamino)pyrimidin-4(3H)-one + 2 Orthophosphate (R00425, EC 3.5.4.25). Catalysed by 3,4-dihydroxy 2-butanone 4-phosphate synthase / GTP cyclohydrolase II: ribA (LFM56_08935).
Dihydrofolate <=> Folate. Dihydrofolate + NAD+ <=> Folate + NADH + H+ (R02235, EC 1.5.1.3). Catalysed by dihydrofolate reductase: LFM56_10650.
Folate => Tetrahydrofolate. Tetrahydrofolate + 2 NAD+ <=> Folate + 2 NADH + 2 H+ (R00937, EC 1.5.1.3). Catalysed by dihydrofolate reductase: LFM56_10650.
Tetrahydrofolate <=> THF-L-glutamate. ATP + Tetrahydrofolate + L-Glutamate <=> ADP + Orthophosphate + THF-L-glutamate (R00942, EC 6.3.2.17). Catalysed by dihydrofolate synthase / folylpolyglutamate synthase: LFM56_10990.
Folate => Tetrahydrofolate. Tetrahydrofolate + 2 NADP+ <=> Folate + 2 NADPH + 2 H+ (R00940, EC 1.5.1.3). Catalysed by dihydrofolate reductase: LFM56_10650.
Dihydrofolate <=> Folate. Dihydrofolate + NADP+ <=> Folate + NADPH + H+ (R02236, EC 1.5.1.3). Catalysed by dihydrofolate reductase: LFM56_10650.
4a-Hydroxytetrahydrobiopterin => Dihydrobiopterin. 4a-Hydroxytetrahydrobiopterin <=> Dihydrobiopterin + H2O (R04734, EC 4.2.1.96). Catalysed by 4a-hydroxytetrahydrobiopterin dehydratase: LFM56_13490.
7,8-Dihydrobiopterin => Tetrahydrobiopterin. Tetrahydrobiopterin + NADP+ <=> 7,8-Dihydrobiopterin + NADPH + H+ (R11765, EC 1.5.1.3). Catalysed by dihydrofolate reductase: LFM56_10650.
Chorismate => 4-Amino-4-deoxychorismate. Chorismate + L-Glutamine <=> 4-Amino-4-deoxychorismate + L-Glutamate (R01716, EC 2.6.1.85). Catalysed by para-aminobenzoate synthetase component II: LFM56_18060; para-aminobenzoate synthetase component I: LFM56_09355.
THF-polyglutamate <=> THF-polyglutamate. ATP + THF-polyglutamate(n) + L-Glutamate <=> ADP + Orthophosphate + THF-polyglutamate(n+1) (R04241, EC 6.3.2.17). Catalysed by dihydrofolate synthase / folylpolyglutamate synthase: LFM56_10990.
